Carbohydrate-active enzymes of one genome, by CAZy family (locus or protein name [GenBank protein]).
Glycoside Hydrolases (GH) in 51 proteins; GlycosylTransferases (GT) in 44 proteins; Carbohydrate Esterases (CE) in 6 proteins; Carbohydrate-Binding Modules (CBM) in 10 proteins

GH1 (4): ETE53_06975 [QAU86220.1]; ETE53_13790 [QAU87455.1]; ETE53_03545 (fragment) [QAU85596.1]; ETE53_07995 (AscB) [QAU86409.1]
GH2 (3): ETE53_05935 (EbgA) [QAU86030.1]; ETE53_13505 [QAU87403.1]; ETE53_20845 [QAU88737.1]
GH3 (2): ETE53_16775 (NagZ) [QAU87995.1]; ETE53_10765 (BglX) [QAU86917.1]
GH4 (2): ETE53_12900 [QAU87291.1]; ETE53_01525 [QAU85231.1]
GH8 (1): ETE53_04640 (BcsZ) [QAU85784.1]
GH13 (3): ETE53_04385 [QAU85742.1]; ETE53_11825 [QAU87097.1]; ETE53_00890 (TreC) [QAU85114.1]
GH19 (1): ETE53_09000 [QAU86591.1]
GH23 (5): ETE53_08640 (MltF) [QAU86521.1]; ETE53_24015 [QAU89463.1]; ETE53_16440 (EmtA) [QAU87930.1]; ETE53_00085 [QAU84974.1]; ETE53_06625 (MltC) [QAU89288.1]
GH23+CBM50+CBM50 (1): ETE53_21505 [QAU88848.1]
GH24 (3): ETE53_23920 [QAU89446.1]; ETE53_15365 [QAU87745.1]; ETE53_21250 [QAU88809.1]
GH25 (1): ETE53_10950 [QAU86951.1]
GH31 (2): ETE53_03895 (YicI) [QAU85656.1]; ETE53_02760 [QAU85453.1]
GH32 (1): ETE53_09700 [QAU86716.1]
GH37 (2): ETE53_16420 [QAU87926.1]; ETE53_04700 (TreF) [QAU85796.1]
GH38 (2): ETE53_18740 (MngB) [QAU88355.1]; ETE53_12210 [QAU87163.1]
GH63 (1): ETE53_05915 [QAU86026.1]
GH65 (1): ETE53_15780 [QAU87813.1]
GH73 (1): ETE53_16905 (FlgJ) [QAU88021.1]
GH77 (1): ETE53_14585 [QAU87602.1]
GH102 (1): ETE53_07460 [QAU86309.1]
GH103 (1): ETE53_08070 [QAU86424.1]
GH186 (2): ETE53_17065 [QAU89376.1]; ETE53_15115 [QAU87700.1]
GHnc (5): ETE53_04390 [QAU85743.1]; ETE53_23305 [QAU89152.1]; ETE53_24480 [QAU89553.1]; ETE53_22965 [QAU89097.1]; ETE53_16825 (YceG) [QAU88005.1]
GT2 (11): ETE53_20765 [QAU88724.1]; ETE53_04055 [QAU85687.1]; ETE53_10170 [QAU86805.1]; ETE53_17185 (PgaC) [QAU88072.1]; ETE53_17060 (MdoH) [QAU88051.1]; ETE53_04630 [QAU85782.1]; ETE53_11270 [QAU87011.1]; ETE53_04090 [QAU85694.1]; ETE53_08980 [QAU86587.1]; ETE53_11155 (WcaA) [QAU86989.1]; ETE53_11175 (WcaE) [QAU86993.1]
GT4 (8): ETE53_11200 (WcaI) [QAU86997.1]; ETE53_11230 (WcaL) [QAU87003.1]; ETE53_11245 [QAU87006.1]; ETE53_11345 [QAU87022.1]; ETE53_11165 (WcaC) [QAU86991.1]; ETE53_11340 [QAU87021.1]; ETE53_11265 [QAU87010.1]; ETE53_04025 [QAU85681.1]
GT4+GT4 (1): ETE53_11335 [QAU87020.1]
GT5 (1): ETE53_14510 (GlgA) [QAU87588.1]
GT8 (3): ETE53_04050 [QAU85686.1]; ETE53_04035 [QAU85683.1]; ETE53_04040 [QAU85684.1]
GT9 (3): ETE53_04065 (RfaC) [QAU85689.1]; ETE53_04070 (RfaF) [QAU85690.1]; ETE53_04020 (RfaQ) [QAU85680.1]
GT19 (1): ETE53_21675 [QAU88872.1]
GT26 (1): ETE53_03175 [QAU85528.1]
GT28 (1): ETE53_22125 (MurG) [QAU88958.1]
GT30 (1): ETE53_04015 [QAU85679.1]
GT35 (2): ETE53_14515 [QAU87589.1]; ETE53_14580 [QAU87601.1]
GT51 (4): ETE53_21835 [QAU88902.1]; ETE53_14685 [QAU87622.1]; ETE53_08835 [QAU86559.1]; ETE53_05245 [QAU85900.1]
GT56 (1): ETE53_03185 (RffT) [QAU85530.1]
GT83 (1): ETE53_10155 [QAU86802.1]
GT119 (2): ETE53_19210 (RodA) [QAU88435.1]; ETE53_22130 (FtsW) [QAU88959.1]
GT120 (1): ETE53_03180 [QAU85529.1]
GT121 (1): ETE53_04060 [QAU85688.1]
GT133 (1): ETE53_11255 (fragment) [QAU87008.1]
CE4+GH153 (1): ETE53_17180 (PgaB) [QAU88071.1]
CE8 (1): ETE53_18530 [QAU88324.1]
CE9 (2): ETE53_05615 (NagA) [QAU85970.1]; ETE53_19010 [QAU88403.1]
CE11 (1): ETE53_22095 [QAU88952.1]
CEnc (1): ETE53_00525 [QAU85056.1]
CBM34+GH13 (2): ETE53_20590 [QAU88691.1]; ETE53_12260 [QAU87172.1]
CBM48+GH13 (2): ETE53_14500 (GlgX) [QAU87586.1]; ETE53_14495 (GlgB) [QAU87585.1]
CBM50 (4): ETE53_07830 (NlpD) [QAU86378.1]; ETE53_08245 (LysM) [QAU86454.1]; ETE53_07160 [QAU86256.1]; ETE53_12200 (MepM) [QAU87161.1]
CBM69 (1): ETE53_12230 [QAU87167.1]

The entry described above is Escherichia coli BR25-DEC.